L-methionine biosynthesis via de novo pathway in Leptolyngbya boryana NIES-2135

Class: Amino-acid biosynthesis. Proteins placed by automatic annotation (unreviewed entries).

Sub-pathway: L-homoserine from L-aspartate
Step 1 of 3: aspartate kinase (EC 2.7.2.4). Genes: NIES2135_12960 (A0A1Z4JCJ0)
  L-aspartate + ATP = 4-phospho-L-aspartate + ADP [RHEA:23776]
Step 2 of 3: aspartate-semialdehyde dehydrogenase (EC 1.2.1.11). Genes: asd (NIES2135_32850, A0A1Z4JI68)
  L-aspartate 4-semialdehyde + phosphate + NADP(+) = 4-phospho-L-aspartate + NADPH + H(+) [RHEA:24284]
Step 3 of 3: homoserine dehydrogenase (EC 1.1.1.3). Genes: NIES2135_56720 (A0A1Z4JQ82)
  L-homoserine + NADP(+) = L-aspartate 4-semialdehyde + NADPH + H(+) [RHEA:15761]

Sub-pathway: L-methionine from L-homocysteine (MetH route)
Step 1 of 1: methionine synthase (EC 2.1.1.13). Genes: NIES2135_03960 (A0A1Z4JA41)
  (6S)-5-methyl-5,6,7,8-tetrahydrofolate + L-homocysteine = (6S)-5,6,7,8-tetrahydrofolate + L-methionine [RHEA:11172]

Sub-pathway: O-acetyl-L-homoserine from L-homoserine
Step 1 of 1: homoserine O-acetyltransferase (EC 2.3.1.31). Genes: metXA (NIES2135_00190, A0A1Z4J9V1)
  L-homoserine + acetyl-CoA = O-acetyl-L-homoserine + CoA [RHEA:13701]
